N-acetylmuramate degradation in Streptomyces actuosus

Class: Amino-sugar metabolism. Proteins placed by automatic annotation (unreviewed entries).

Member: N-acetylmuramic acid 6-phosphate etherase (EC 4.2.1.126). Genes: murQ (DMT42_17615, A0A2U9P4E0)
  N-acetyl-D-muramate 6-phosphate + H2O = N-acetyl-D-glucosamine 6-phosphate + (R)-lactate [RHEA:26410]
